Hydrogen sulfide biosynthesis in Aequorivita ciconiae

Class: Sulfur metabolism. Proteins placed by automatic annotation (unreviewed entries).

Sub-pathway: sulfite from sulfate
Step 2 of 3: adenylyl-sulfate kinase (EC 2.7.1.25). Genes: cysC (EI546_06030, A0A410G231)
  adenosine 5'-phosphosulfate + ATP = 3'-phosphoadenylyl sulfate + ADP + H(+) [RHEA:24152]
